Chromatin organisation > nucleosome remodeling > INO80 chromatin remodeling complex > component ARP8
Davidia involucrata, MapMan bin assignment (PLAZA 5.0)

Identifier: 12.4.3.3
Parent bin: Chromatin organisation > nucleosome remodeling > INO80 chromatin remodeling complex

Genes assigned to this bin (2):
- Dinv40911
- Dinv19646
